Regulon: Manes.09G154300 targets
Species: Manihot esculenta
Database: PlantRegMap
Method: promoter motif matches that lie in conserved elements or pass the FunTFBS conservation filter

Targets with a functional binding site (FunTFBS) (2):
Manes.01G162300, Manes.16G046900

Targets with a motif in a conserved element (15):
Manes.01G031500, Manes.02G026800, Manes.02G145800, Manes.04G066100, Manes.04G145000, Manes.05G050800, Manes.05G186700, Manes.06G018400, Manes.06G138200, Manes.06G155700, Manes.11G085300, Manes.12G125400, Manes.13G124700, Manes.14G058500, Manes.18G064000
